Organism: Mucilaginibacter mali. Proteins placed by automatic annotation (unreviewed entries).

Sub-pathway: glutaryl-CoA from L-lysine
Step 6 of 6: dihydrolipoyllysine-residue succinyltransferase (EC 2.3.1.61). Genes: odhB (HQ865_22475, A0A7D4QWP5)
  N(6)-[(R)-dihydrolipoyl]-L-lysyl-[protein] + succinyl-CoA = N(6)-[(R)-S(8)-succinyldihydrolipoyl]-L-lysyl-[protein] + CoA [RHEA:15213]

Pathway: L-lysine degradation via saccharopine pathway (amino-acid degradation) in Mucilaginibacter mali.
